Ehrlichia ruminantium Mara87-7
==============================

Carbohydrate-active enzymes of this genome, by CAZy family (locus or protein name [GenBank protein]).
Taxonomy ID: 779
Lineage: cellular organisms; Bacteria; Pseudomonadati; Pseudomonadota; Alphaproteobacteria; Rickettsiales; Anaplasmataceae; Ehrlichia; canis group
Glycoside Hydrolases (GH) in 1 proteins

GHnc
  FDZ60_01475 [QLK56771.1]